MapMan bin: Carbohydrate metabolism > nucleotide sugar biosynthesis > UDP-N-acetylglucosamine biosynthesis > de novo biosynthesis
Species: Trifolium pratense
Database: MapMan bin assignment (PLAZA 5.0)
Identifier: 3.13.9.1
Parent bin: Carbohydrate metabolism > nucleotide sugar biosynthesis > UDP-N-acetylglucosamine biosynthesis
Child terms with annotated genes: Carbohydrate metabolism > nucleotide sugar biosynthesis > UDP-N-acetylglucosamine biosynthesis > de novo biosynthesis > glutamine:fructose-6-phosphate amidotransferase (2); Carbohydrate metabolism > nucleotide sugar biosynthesis > UDP-N-acetylglucosamine biosynthesis > de novo biosynthesis > glucosamine 6-phosphate N-acetyltransferase (3); Carbohydrate metabolism > nucleotide sugar biosynthesis > UDP-N-acetylglucosamine biosynthesis > de novo biosynthesis > N-acetylglucosamine-phosphate mutase (1); Carbohydrate metabolism > nucleotide sugar biosynthesis > UDP-N-acetylglucosamine biosynthesis > de novo biosynthesis > UDP-N-acetylglucosamine pyrophosphorylase (1)

Carbohydrate metabolism > nucleotide sugar biosynthesis > UDP-N-acetylglucosamine biosynthesis > de novo biosynthesis > glutamine:fructose-6-phosphate amidotransferase (2):
- TPR.G33878
- TPR.G34077

Carbohydrate metabolism > nucleotide sugar biosynthesis > UDP-N-acetylglucosamine biosynthesis > de novo biosynthesis > glucosamine 6-phosphate N-acetyltransferase (3):
TPR.G19517 TPR.G22495 TPR.G30027

Carbohydrate metabolism > nucleotide sugar biosynthesis > UDP-N-acetylglucosamine biosynthesis > de novo biosynthesis > N-acetylglucosamine-phosphate mutase (1):
TPR.G6765

Carbohydrate metabolism > nucleotide sugar biosynthesis > UDP-N-acetylglucosamine biosynthesis > de novo biosynthesis > UDP-N-acetylglucosamine pyrophosphorylase (1):
- TPR.G2935
